Organism: Planosporangium mesophilum. Proteins placed by automatic annotation (unreviewed entries).

Member. Genes: Pme01_39180 (A0A8J3X1Y9)
  a CDP-1,2-diacyl-sn-glycerol + 1D-myo-inositol 3-phosphate = a 1,2-diacyl-sn-glycero-3-phospho-(1D-myo-inositol-3-phosphate) + CMP + H(+) [RHEA:60504]
  1,2-di-(9Z-octadecenoyl)-sn-glycero-3-cytidine-5'-diphosphate + 1D-myo-inositol 3-phosphate = 1,2-di-(9Z-octadecenoyl)-sn-glycero-3-phospho-(1D-myo-inositol-3-phosphate) + CMP + H(+) [RHEA:61216]

Pathway: phosphatidylinositol phosphate biosynthesis (phospholipid metabolism) in Planosporangium mesophilum.
